Fatty acid elongation in Penicillium steckii
Subsystem of Psteckii (Penicillium-GEMs), a genome-scale metabolic model of Penicillium steckii. It holds 3 reactions and 3 genes.
The model file names no subsystems; reactions are grouped by the subsystem or pathway that their identifiers have in BiGG, VMH, KEGG or MetaCyc, so a group may be only a fragment of its pathway.

reaction | equation | compartment | EC | gene rule | PMID
no name RXN-16560 | acetyl-CoA + myristoyl-CoA ⇌ 3-oxo-palmitoyl-CoA + coenzyme A | CCO-CYTOSOL | - | PENSP13T00000003139 or PENSP13T00000009044 | -
hexanoyl-CoA C-acyltransferase | acetyl-CoA + hexanoyl-CoA ⇌ coenzyme A + 3-oxooctanoyl-CoA | CCO-CYTOSOL | - | PENSP13T00000003139 or PENSP13T00000009044 | -
no name ENZRXN3O-10807 | H+ + NADPH + a trans-2-enoyl-CoA → NADP+ + a 2,3,4-saturated fatty acyl CoA | CCO-CYTOSOL | - | PENSP13T00000003609 | -

Genes: PENSP13T00000003139, PENSP13T00000009044, PENSP13T00000003609